Riboflavin biosynthesis in Candidozyma pseudohaemuli

Class: Cofactor biosynthesis. Proteins placed by automatic annotation (unreviewed entries).

Sub-pathway: 2-hydroxy-3-oxobutyl phosphate from D-ribulose 5-phosphate
Step 1 of 1: 3,4-dihydroxy-2-butanone-4-phosphate synthase (EC 4.1.99.12). Genes: C7M61_003838 (A0A2P7YLY3)
  D-ribulose 5-phosphate = (2S)-2-hydroxy-3-oxobutyl phosphate + formate + H(+) [RHEA:18457]

Sub-pathway: riboflavin from 2-hydroxy-3-oxobutyl phosphate and 5-amino-6-(D-ribitylamino)uracil
Step 1 of 2: 6,7-dimethyl-8-ribityllumazine synthase (EC 2.5.1.78). Genes: C7M61_005230 (A0A2P7YCL4)
  (2S)-2-hydroxy-3-oxobutyl phosphate + 5-amino-6-(D-ribitylamino)uracil = 6,7-dimethyl-8-(1-D-ribityl)lumazine + phosphate + 2 H2O + H(+) [RHEA:26152]
